# Monobactam biosynthesis - Suicoccus acidiformans
KEGG pathway abae00261
Organism: Suicoccus acidiformans (Prokaryotes > Bacteria > Bacilli > Suicoccus)
Genes are placed on KEGG's reference pathway by orthology. The organism may not use every step.
Class: Metabolism > Biosynthesis of other secondary metabolites

Monobactams are beta-lactam antibiotics containing a monocyclic beta-lactam nucleus, which is structurally different from penicillin and cephalosporin core structures with another fused ring. This diagram shows biosynthesis of nocardicin A, a naturally occurring monobactam, via the pentapeptide formed by condensation of L-4-hydroxyphenylglycine (L-pHPG), L-arginine and L-serine. Other naturally occurring monobactams are also shown but the biosynthetic pathway is not yet fully characterized. Sulfazecin and other 3-aminomonobactamic acid derivatives are derived from serine or threonine, and tabtoxinine-beta-lactam is a phytotoxin. Aztreonam, a synthetic monobactam originally isolated as SQ 26,180 from Chromobacterium violaceum, is the first clinically used monobactam.

## Reactions
- L-Aspartate => 4-Phospho-L-aspartate. ATP + L-Aspartate <=> ADP + 4-Phospho-L-aspartate (R00480, EC 2.7.2.4). Catalysed by aspartate kinase: CL176_10555.
- Pyruvate + L-Aspartate 4-semialdehyde => (2S,4S)-4-Hydroxy-2,3,4,5-tetrahydrodipicolinate. L-Aspartate 4-semialdehyde + Pyruvate <=> (2S,4S)-4-Hydroxy-2,3,4,5-tetrahydrodipicolinate + H2O (R10147, EC 4.3.3.7). Catalysed by 4-hydroxy-tetrahydrodipicolinate synthase: CL176_06395.
- (2S,4S)-4-Hydroxy-2,3,4,5-tetrahydrodipicolinate => 2,3,4,5-Tetrahydrodipicolinate. 2,3,4,5-Tetrahydrodipicolinate + NAD+ + H2O <=> (2S,4S)-4-Hydroxy-2,3,4,5-tetrahydrodipicolinate + NADH + H+ (R04198, EC 1.17.1.8). Catalysed by 4-hydroxy-tetrahydrodipicolinate reductase: CL176_06375, CL176_06390.
- (2S,4S)-4-Hydroxy-2,3,4,5-tetrahydrodipicolinate => 2,3,4,5-Tetrahydrodipicolinate. 2,3,4,5-Tetrahydrodipicolinate + NADP+ + H2O <=> (2S,4S)-4-Hydroxy-2,3,4,5-tetrahydrodipicolinate + NADPH + H+ (R04199, EC 1.17.1.8). Catalysed by 4-hydroxy-tetrahydrodipicolinate reductase: CL176_06375, CL176_06390.

## Other genes on the map
- CL176_06425: aspartate-semialdehyde dehydrogenase [K00133; EC 1.2.1.11]
